fatty acid biosynthesis initiation I

Organism: Zea mays B97
Source: MaizeGDB_E2P2_B97 E2P2 pathway table (computationally predicted pathway/genome database)

Reactions in order:
1. acetyl-CoA + a [carboxyl-carrier protein dimer]-N6-carboxybiotinyl-L-lysine => malonyl-CoA + a [biotin carboxyl-carrier-protein dimer]-N6-biotinyl-L-lysine (EC 2.1.3.15; RXN0-5055)
   no enzyme is linked to this step in the database
2. malonyl-CoA + a soluble [acyl-carrier protein] => coenzyme A + a malonyl-[acp] (EC 2.3.1.39; MALONYL-COA-ACP-TRANSACYL-RXN)
   no enzyme is linked to this step in the database
3. acetyl-CoA + a malonyl-[acp] + H+ => an acetoacetyl-[acp] + coenzyme A + CO2 (EC 2.3.1.180; 2.3.1.180-RXN)
   enzyme: beta-ketoacyl-[acyl-carrier-protein] synthase III, encoded by Zm00018ab070840, Zm00018ab426140, Zm00018ab453270

Genes (3): Zm00018ab070840, Zm00018ab426140, Zm00018ab453270

Identifier: PWY-4381
Synonyms: de novo fatty acid biosynthesis, initial reactions; fatty acid biosynthesis initiation (bacteria and plants)
Pathway class: Fatty Acid Biosynthesis Initiation
Linked pathways: an acetoacetyl-[acp] -> palmitate biosynthesis II (bacteria and plants) -> fatty acid elongation -- saturated; acetyl-CoA -> pyruvate decarboxylation to acetyl CoA
Evidence in the reference record: experimental

Summary (from the reference record of this pathway):
Plant fatty acids are synthesized mainly in leaf mesophyll cells, seeds, and oil-accumulating fruits. The process occurs mainly in plastids, although mitochondria are also capable of synthesizing fatty acids [PMID 14660674]. The initial condensation of an acetyl group and a malonyl group to give rise to acetoacetyl-ACP is carried out by the condensing enzyme β-ketoacyl-[acp] synthase III. This plant enzyme specifically uses a malonyl-[acp] and acetyl-CoA. There is no evidence for the existence of a other enzymes capable of using acetyl-ACP, as seen in bacteria (see superpathway of fatty acid biosynthesis initiation) [PMID 12624762]. acetyl-CoA carboxylase complex is the controlling point for the flux of carbon into lipids. It is a biotin-containing multi-enzyme complex with two activities, biotin carboxylase and carboxyl transferase, catalyzing two half reactions condensing HCO3- with acetyl-CoA to yield malonyl-CoA: 1) a [biotin carboxyl-carrier-protein dimer]-N6-biotinyl-L-lysine + hydrogen carbonate + ATP => phosphate + a [carboxyl-carrier protein dimer]-N6-carboxybiotinyl-L-lysine + ADP + H+ (biotin carboxylase) 2) acetyl-CoA + a [carboxyl-carrier protein dimer]-N6-carboxybiotinyl-L-lysine => malonyl-CoA + a [biotin carboxyl-carrier-protein dimer]-N6-biotinyl-L-lysine (carboxyl transferase) Plants generally have two isoforms of acetyl-CoA carboxylase, the heteromeric form and the homomeric form. The heteromeric form (seen here) is plastid-localized and is involved in fatty acid biosynthesis. The homomeric form is cytosolic and is involved in very-long-chain fatty acid biosynthesis and synthesis of flavonoids.
